Organism: Callithrix jacchus

Receptors in cell-cell communication lists:
FZD5: listed by ConnectomeDB2025; inferred from the human pair; PMID 28840375

Ligand: SFRP2